Organism: Petunia axillaris
Source: MapMan bin assignment (PLAZA 5.0)

Genes assigned to this bin (5):
Peaxi162Scf01184g00144, Peaxi162Scf00195g00617, Peaxi162Scf00267g00818, Peaxi162Scf00301g00415, Peaxi162Scf00324g00020

MapMan bin: Protein homeostasis > proteolysis > serine-type peptidase activities > S8-class protease (subtilisin) families > protease (SBT2)
Identifier: 19.4.2.1.2
Parent bin: Protein homeostasis > proteolysis > serine-type peptidase activities > S8-class protease (subtilisin) families
